A KEGG organism pathway
Organism: Protobothrops mucrosquamatus (Taiwan habu) (Eukaryotes > Animals > Reptiles > Squamata)
Projected from a reference pathway through KEGG orthologs, so not all of it need apply to this organism.

[Interactions and regulation (reference wiring, genes placed by orthology)]
- CD14/TLR2/107288063 [TLR2] activates RAC1 and the complex of MYD88 + TOLLIP + TIRAP.
- RAC1 activates PIK3CA group (PIK3CA, PIK3CB, PIK3CD, PIK3R2, PIK3R1, 107284997 [PIK3CA_B_D], 107283596 [PIK3R1_2_3]).
- PIK3CA group indirectly activates AKT2/AKT3/AKT1.
- AKT2/AKT3/AKT1 indirectly activates NFKB1/RELA.
- NFKB1/RELA induces expression of 107296549 [TNF], IL1B, IL6, 107292495 [IL12B], 107282386 [IL8] and 107286466 [CCL4].
- LY96 binds TLR4.
- TLR4 activates MYD88 and TICAM2.
- TICAM2 activates TICAM1/107301311 [TRIF].
- TICAM1/107301311 [TRIF] activates TRAF3 and the complex of TRAF6 + RIPK1.
- The complex of TRAF6 + RIPK1 activates MAP3K7/107301663 [MAP3K7].
- MAP3K7/107301663 [MAP3K7] activates IKBKB, MAP2K6 and MAP2K4/MAP2K7 by phosphorylation.
- IKBKB phosphorylates NFKBIA.
- NFKBIA inhibits NFKB1/RELA.
- MAP2K4/MAP2K7 phosphorylates MAPK8/MAPK9/MAPK10.
- MAPK8/MAPK9/MAPK10 phosphorylates FOS/JUN.
- FOS/JUN induces expression of 107296549 [TNF], IL1B, IL6, 107292495 [IL12B], 107282386 [IL8] and 107286466 [CCL4].
- MAP2K6 phosphorylates MAPK12 group (MAPK12, MAPK11, MAPK14, MAPK13).
- MAPK12 group activates FOS/JUN.
- TRAF3 activates TBK1.
- TBK1 activates 107292762 [IRF7] and IRF3 by phosphorylation.
- 107292762 [IRF7] induces expression of 107293819 [IFNA].
- IRF3 induces expression of 107299409 [TNFRSF5], 107289020 [CD80] and 107291205 [CXCL11]/107291214 [CXCL11].
- MYD88 activates the complex of IRAK1 + IRAK3 and FADD.
- The complex of IRAK1 + IRAK3 activates TRAF6.
- TRAF6 activates MAP3K7/107301663 [MAP3K7] and IRF5.
- IRF5 induces expression of 107296549 [TNF], IL1B, IL6, 107292495 [IL12B], 107282386 [IL8] and 107293819 [IFNA].
- IRF5 is linked to 107286466 [CCL4] (relation type not given).
- 107293704 [TLR6] binds CD14/TLR2/107288063 [TLR2].
- The complex of MYD88 + TIRAP activates TRAF6.
- 107288135 [MAP3K7IP1] binds TAB2 and MAP3K7/107301663 [MAP3K7].
- The complex of IKBKB + CHUK/114923654 [IKBKA] + IKBKG activates NFKB1.
- TLR5/107295996 [TLR5] activates MYD88.
- RIPK1 inhibits TRAF6.
- MAP3K8 inhibits NFKB1.
- MAP3K8 phosphorylates MAP2K1/MAP2K2.
- MAP2K1/MAP2K2 phosphorylates MAPK1/107282702 [ERK]/107293871 [ERK].
- MAPK1/107282702 [ERK]/107293871 [ERK] activates FOS/JUN.
- TLR3 activates TICAM1/107301311 [TRIF].
- TLR7 binds MYD88.
- MYD88 activates IRAK1.
- IRAK3 binds TRAF6.
- IRAK3 activates IRAK1 by phosphorylation.
- IRAK1 activates 107292762 [IRF7] by phosphorylation.
- TRAF6 activates 107292762 [IRF7] by phosphorylation.
- SPP1 activates 107292762 [IRF7].
- CHUK/114923654 [IKBKA] phosphorylates 107292762 [IRF7].
- 107293819 [IFNA] activates IFNAR1/IFNAR2.
- IFNAR1/IFNAR2 activates JAK1 and TYK2.
- TYK2 activates the complex of 107298060 [IRF9] + STAT2 + STAT1.
- The complex of 107298060 [IRF9] + STAT2 + STAT1 induces expression of 107291205 [CXCL11]/107291214 [CXCL11].
- JAK1 activates the complex of 107298060 [IRF9] + STAT2 + STAT1.

[Genes]
- 107284997: phosphatidylinositol-4,5-bisphosphate 3-kinase catalytic subunit alpha/beta/delta [K00922; EC 2.7.1.153]
- PIK3CA (107285699): phosphatidylinositol 4,5-bisphosphate 3-kinase catalytic subunit alpha isoform [K00922; EC 2.7.1.153]
- PIK3CB (107292269): phosphatidylinositol 4,5-bisphosphate 3-kinase catalytic subunit beta isoform [K00922; EC 2.7.1.153]
- PIK3CD (107292340): phosphatidylinositol 4,5-bisphosphate 3-kinase catalytic subunit delta isoform [K00922; EC 2.7.1.153]
- CTSK (107292918): cathepsin K [K01371; EC 3.4.22.38]
- FADD (107287485): FAS-associated death domain protein [K02373]
- NFKB1 (107299002): nuclear factor NF-kappa-B p105 subunit [K02580]
- PIK3R2 (107282273): phosphatidylinositol 3-kinase regulatory subunit beta [K02649]
- 107283596: phosphoinositide-3-kinase regulatory subunit alpha/beta/delta [K02649]
- PIK3R1 (107286152): phosphatidylinositol 3-kinase regulatory subunit alpha isoform X1 [K02649]
- RIPK1 (107285792): receptor-interacting serine/threonine-protein kinase 1 [K02861; EC 2.7.11.1]
- 107296549: tumor necrosis factor superfamily, member 2 [K03156]
- 107299409: tumor necrosis factor receptor superfamily member 5 [K03160]
- TRAF3 (107287185): TNF receptor-associated factor 3 [K03174]
- TRAF6 (107293338): TNF receptor-associated factor 6 [K03175; EC 2.3.2.27]
- MAP2K1 (107283932): dual specificity mitogen-activated protein kinase kinase 1 [K04368; EC 2.7.12.2]
- MAP2K2 (107295320): dual specificity mitogen-activated protein kinase kinase 2 [K04369; EC 2.7.12.2]
- 107282702: mitogen-activated protein kinase 1-like [K04371; EC 2.7.11.24]
- MAPK1 (107293420): mitogen-activated protein kinase 1 [K04371; EC 2.7.11.24]
- 107293871: mitogen-activated protein kinase 1 [K04371; EC 2.7.11.24]
- FOS (107285955): proto-oncogene c-Fos [K04379]
- RAC1 (107285491): ras-related C3 botulinum toxin substrate 1 isoform X1 [K04392]
- 107288135: TGF-beta-activated kinase 1 and MAP3K7-binding protein 1 isoform X1 [K04403]
- TAB2 (107287407): TGF-beta-activated kinase 1 and MAP3K7-binding protein 2 [K04404]
- MAP3K8 (107282828): mitogen-activated protein kinase kinase kinase 8 [K04415; EC 2.7.11.25]
- 107301663: mitogen-activated protein kinase kinase kinase 7 [K04427; EC 2.7.11.25]
- MAP3K7 (107302815): mitogen-activated protein kinase kinase kinase 7 [K04427; EC 2.7.11.25]
- MAP2K4 (107282461): mitogen-activated protein kinase kinase 4 [K04430; EC 2.7.12.2]
- MAP2K7 (107291150): dual specificity mitogen-activated protein kinase kinase 7 [K04431; EC 2.7.12.2]
- MAP2K6 (107282569): dual specificity mitogen-activated protein kinase kinase 6 [K04433; EC 2.7.12.2]
- MAPK8 (107293954): mitogen-activated protein kinase 8 isoform X3 [K04440; EC 2.7.11.24]
- MAPK9 (107294632): mitogen-activated protein kinase 9 [K04440; EC 2.7.11.24]
- MAPK10 (107303183): mitogen-activated protein kinase 10 isoform X1 [K04440; EC 2.7.11.24]
- MAPK12 (107286325): mitogen-activated protein kinase 12 [K04441; EC 2.7.11.24]
- MAPK11 (107286326): mitogen-activated protein kinase 11 [K04441; EC 2.7.11.24]
- MAPK14 (107292823): mitogen-activated protein kinase 14 isoform X1 [K04441; EC 2.7.11.24]
- MAPK13 (107292825): mitogen-activated protein kinase 13 [K04441; EC 2.7.11.24]
- JUN (107302456): transcription factor AP-1 [K04448]
- AKT2 (107285678): RAC-beta serine/threonine-protein kinase isoform X1 [K04456; EC 2.7.11.1]
- AKT3 (107292994): RAC-gamma serine/threonine-protein kinase [K04456; EC 2.7.11.1]
- AKT1 (107302433): RAC-alpha serine/threonine-protein kinase [K04456; EC 2.7.11.1]
- CHUK (107291445): inhibitor of nuclear factor kappa-B kinase subunit alpha [K04467; EC 2.7.11.10]
- 114923654: inhibitor of nuclear factor kappa-B kinase subunit alpha [K04467; EC 2.7.11.10]
- IL1B (107283245): interleukin-1 beta [K04519]
- 107298060: uncharacterized protein LOC107298060 [K04693]
- MYD88 (107303333): myeloid differentiation primary response protein MyD88 [K04729]
- IRAK1 (107284218): interleukin-1 receptor-associated kinase 1 isoform X1 [K04730; EC 2.7.11.1]
- IRAK3 (107284404): interleukin-1 receptor-associated kinase 3 isoform X1 [K04733; EC 2.7.11.1]
- NFKBIA (107290218): NF-kappa-B inhibitor alpha [K04734]
- RELA (107297118): transcription factor p65 [K04735]
- IFNAR1 (107290638): interferon alpha/beta receptor 1 [K05130]
- IFNAR2 (107290611): interferon alpha/beta receptor 2 [K05131]
- LY96 (107295345): lymphocyte antigen 96 [K05400]
- TLR3 (107302660): toll-like receptor 3 [K05401]
- TOLLIP (107286059): toll-interacting protein [K05402]
- TIRAP (107298040): toll-interleukin 1 receptor (TIR) domain-containing adaptor protein [K05403]
- TLR7 (107302471): toll-like receptor 7 [K05404]
- IL6 (107282781): interleukin-6 [K05405]
- TICAM2 (107290895): TRIF-related adaptor molecule [K05409]
- TBK1 (107291767): serine/threonine-protein kinase TBK1 [K05410; EC 2.7.11.10]
- IRF3 (107282419): interferon regulatory factor 3 [K05411]
- 107289020: CD80 antigen [K05412]
- 107293819: interferon alpha [K05414]
- 107292495: interleukin 12B [K05425]
- TICAM1 (107296141): TIR domain-containing adapter molecule 1 [K05842]
- 107301311: TIR domain-containing adapter molecule 1-like [K05842]
- SPP1 (107290427): osteopontin [K06250]
- IKBKB (107287960): inhibitor of nuclear factor kappa-B kinase subunit beta [K07209; EC 2.7.11.10]
- IKBKG (107284206): NF-kappa-B essential modulator [K07210]
- IRF5 (107296491): interferon regulatory factor 5 [K09446]
- 107292762: uncharacterized protein LOC107292762 [K09447]
- 107282386: interleukin 8 [K10030]
- CD14 (107283615): monocyte differentiation antigen CD14 [K10159]
- 107288063: toll-like receptor 2 [K10159]
- TLR2 (107289574): toll-like receptor 2 [K10159]
- TLR4 (107285740): toll-like receptor 4 [K10160]
- 107295996: toll-like receptor 5 [K10168]
- TLR5 (107302774): toll-like receptor 5 [K10168]
- 107293704: toll-like receptor 6 [K10169]
- JAK1 (107294340): tyrosine-protein kinase JAK1 [K11217; EC 2.7.10.2]
- TYK2 (107285691): non-receptor tyrosine-protein kinase TYK2 [K11219; EC 2.7.10.2]
- STAT1 (107289220): signal transducer and activator of transcription 1-alpha/beta [K11220]
- STAT2 (107290900): signal transducer and activator of transcription 2 isoform X1 [K11221]
- 107291205: C-X-C motif chemokine 11 [K12672]
- 107291214: C-X-C motif chemokine 11 [K12672]
- 107286466: C-C motif chemokine 4 [K12964]

This pathway is Toll-like receptor signaling pathway - Protobothrops mucrosquamatus (Taiwan habu).
KEGG pathway pmur04620
Class: Organismal Systems > Immune system
